# Bacillus subtilis GQJK2

Carbohydrate-active enzymes of this genome, by CAZy family (locus or protein name [GenBank protein]).
Taxonomy ID: 1423
Lineage: cellular organisms; Bacteria; Bacillati; Bacillota; Bacilli; Caryophanales; Bacillaceae; Bacillus; group; Bacillus subtilis
Glycoside Hydrolases (GH) in 51 proteins; GlycosylTransferases (GT) in 46 proteins; Polysaccharide Lyases (PL) in 7 proteins; Carbohydrate Esterases (CE) in 11 proteins; Carbohydrate-Binding Modules (CBM) in 25 proteins

GH1
  BSK2_03205 [ARB36006.1]
  BSK2_01950 [ARB35785.1]
  BSK2_20440 [ARB39169.1]
  BSK2_20040 [ARB39430.1]
GH3
  BSK2_01065 [ARB35625.1]
GH4
  BSK2_03900 [ARB36128.1]
  BSK2_04410 [ARB36226.1]
  BSK2_19710 [ARB39028.1]
  BSK2_15170 [ARB38210.1]
GH5+CBM3
  BSK2_09725 [ARB37208.1]
GH11
  BSK2_10120 [ARB37282.1]
GH13
  BSK2_01650 [ARB35727.1]
  BSK2_04230 [ARB36191.1]
  BSK2_15805 [ARB38308.1]
  BSK2_17495 [ARB38624.1]
GH13+CBM26
  BSK2_01750 [ARB35747.1]
GH16
  BSK2_19955 [ARB39077.1]
GH18
  BSK2_07460 [ARB36781.1]
  BSK2_17225 [ARB38572.1]
GH23
  BSK2_10355 [ARB37320.1]
  BSK2_06220 [ARB39308.1]
GH26
  BSK2_03225 [ARB36010.1]
  BSK2_13150 [ARB37837.1]
  BSK2_12980 [ARB37808.1]
GH30
  BSK2_09735 [ARB37210.1]
GH32
  BSK2_19420 [ARB38974.1]
  BSK2_17440 [ARB38614.1]
GH32+CBM66
  BSK2_13480 [ARB37889.1]
GH42
  BSK2_03875 [ARB36123.1]
  BSK2_17280 [ARB38582.1]
GH43
  BSK2_20075 [ARB39098.1]
  BSK2_14420 [ARB38067.1]
GH43+CBM6
  BSK2_09740 [ARB37211.1]
GH43+CBM91
  BSK2_09415 [ARB37152.1]
GH46
  BSK2_13405 [ARB37874.1]
GH51
  BSK2_14375 [ARB38059.1]
  BSK2_14260 [ARB39381.1]
GH53
  BSK2_17275 [ARB38581.1]
GH65
  BSK2_17500 [ARB38625.1]
GH68
  BSK2_17435 [ARB38613.1]
GH73
  BSK2_15705 [ARB38290.1]
  BSK2_18210 [ARB38754.1]
GH105
  BSK2_03835 [ARB36116.1]
  BSK2_15085 [ARB38194.1]
GH126
  BSK2_02405 [ARB35868.1]
GH171
  BSK2_01060 [ARB35624.1]
GT1
  BSK2_10510 [ARB37349.1]
  BSK2_06615 [ARB36618.1]
  BSK2_03145 [ARB35995.1]
GT2
  BSK2_07250 [ARB36741.1]
  BSK2_09360 [ARB37144.1]
  BSK2_06985 [ARB36692.1]
  BSK2_10710 [ARB37387.1]
  BSK2_02420 [ARB35870.1]
  BSK2_03990 [ARB36145.1]
  BSK2_04595 [ARB36263.1]
  BSK2_19390 [ARB38968.1]
  BSK2_18155 [ARB38744.1]
  BSK2_17360 [ARB38598.1]
  BSK2_19350 [ARB38960.1]
  BSK2_18150 [ARB38743.1]
  BSK2_09365 [ARB39335.1]
  BSK2_17375 [ARB38601.1]
  BSK2_18080 [ARB38732.1]
  BSK2_17350 [ARB38596.1]
GT4
  BSK2_12525 [ARB37721.1]
  BSK2_11150 [ARB37469.1]
  BSK2_15480 [ARB38271.1]
  BSK2_17380 [ARB38602.1]
  BSK2_17370 [ARB38600.1]
  BSK2_18100 [ARB38735.1]
  BSK2_15465 [ARB38268.1]
  BSK2_18075 (fragment) [ARB39416.1]
  BSK2_18185 [ARB38749.1]
GT5
  BSK2_15500 [ARB38275.1]
GT8
  BSK2_19620 [ARB39011.1]
GT26
  BSK2_18195 [ARB38751.1]
GT28
  BSK2_07230 [ARB36738.1]
  BSK2_08195 [ARB36920.1]
  BSK2_10860 [ARB37416.1]
GT35
  BSK2_15495 [ARB38274.1]
GT51
  BSK2_05470 [ARB36409.1]
  BSK2_11080 [ARB37456.1]
  BSK2_15920 [ARB38329.1]
  BSK2_19145 [ARB38921.1]
GT119
  BSK2_19460 [ARB38981.1]
  BSK2_08190 [ARB36919.1]
  BSK2_08005 [ARB36884.1]
GT122
  BSK2_17365 [ARB38599.1]
GTnc
  BSK2_03995 [ARB36146.1]
  BSK2_03985 [ARB36144.1]
  BSK2_19320 [ARB38954.1]
PL1
  BSK2_04110 [ARB36167.1]
  BSK2_10005 [ARB37261.1]
PL3
  BSK2_17710 [ARB38664.1]
PL9
  BSK2_18590 [ARB38824.1]
PL11
  BSK2_03865 [ARB36121.1]
  BSK2_03860 [ARB39290.1]
PL26
  BSK2_03880 [ARB36124.1]
CE4
  BSK2_05230 [ARB36364.1]
  BSK2_06555 [ARB36606.1]
  BSK2_00940 [ARB35617.1]
  BSK2_08940 [ARB37065.1]
  BSK2_04310 [ARB36207.1]
CE7
  BSK2_01820 [ARB35760.1]
CE9
  BSK2_17740 [ARB38670.1]
CE12
  BSK2_03870 [ARB36122.1]
  BSK2_03845 [ARB36118.1]
  BSK2_19980 [ARB39082.1]
CE14
  BSK2_11155 [ARB37470.1]
CBM34+GH13
  BSK2_17525 [ARB38630.1]
CBM48+GH13
  BSK2_15515 [ARB38278.1]
CBM50
  BSK2_07450 [ARB36779.1]
  BSK2_06880 [ARB36671.1]
  BSK2_07455 [ARB36780.1]
  BSK2_06945 [ARB36684.1]
  BSK2_06740 [ARB36643.1]
  BSK2_11430 [ARB37522.1]
  BSK2_13905 [ARB37969.1]
  BSK2_14045 [ARB37997.1]
  BSK2_07600 [ARB39322.1]
CBM50+CBM50
  BSK2_10395 [ARB37327.1]
CBM50+CBM50+CBM50
  BSK2_05115 [ARB36343.1]
CBM50+CBM50+CBM50+CBM50
  BSK2_10505 [ARB37348.1]
CBM50+CBM50+CBM50+CBM50+CBM50
  BSK2_05090 [ARB36338.1]
CBM50+CBM50+GH18
  BSK2_00110 [ARB35475.1]
  BSK2_03140 [ARB35994.1]
CBM63
  BSK2_09995 [ARB37259.1]
CBM68+CBM48+GH13
  BSK2_14995 [ARB38177.1]